# Pyruvate metabolism - Sporosarcina psychrophila
KEGG pathway spsy00620
Organism: Sporosarcina psychrophila (Prokaryotes > Bacteria > Bacilli > Sporosarcina)
Genes are placed on KEGG's reference pathway by orthology. The organism may not use every step.
Class: Metabolism > Carbohydrate metabolism

[Pyruvate oxidation, pyruvate => acetyl-CoA (module M00307, complete in this genome)]
1. Pyruvate + Thiamin diphosphate => 2-(alpha-Hydroxyethyl)thiamine diphosphate. Pyruvate + Thiamin diphosphate <=> 2-(alpha-Hydroxyethyl)thiamine diphosphate + CO2 (R00014, EC 1.2.4.1). Catalysed by pyruvate dehydrogenase E1 component subunit alpha: AZE41_16305; pyruvate dehydrogenase E1 component subunit beta: AZE41_16300.
2. 2-(alpha-Hydroxyethyl)thiamine diphosphate + Enzyme N6-(lipoyl)lysine <=> [Dihydrolipoyllysine-residue acetyltransferase] S-acetyldihydrolipoyllysine + Thiamin diphosphate (R03270, EC 1.2.4.1). Catalysed by pyruvate dehydrogenase E1 component subunit alpha: AZE41_16305; pyruvate dehydrogenase E1 component subunit beta: AZE41_16300.
3. [Dihydrolipoyllysine-residue acetyltransferase] S-acetyldihydrolipoyllysine <=> Acetyl-CoA + Enzyme N6-(dihydrolipoyl)lysine. Acetyl-CoA + Enzyme N6-(dihydrolipoyl)lysine <=> CoA + [Dihydrolipoyllysine-residue acetyltransferase] S-acetyldihydrolipoyllysine (R02569, EC 2.3.1.12). Catalysed by pyruvate dehydrogenase E2 component (dihydrolipoyllysine-residue acetyltransferase): AZE41_16295.
Alternative to steps 1-3: Pyruvate => Acetyl-CoA. Pyruvate + CoA + NAD+ <=> Acetyl-CoA + CO2 + NADH + H+ (R00209, EC 1.2.1.104). Catalysed by pyruvate dehydrogenase E1 component subunit alpha: AZE41_16305; pyruvate dehydrogenase E1 component subunit beta: AZE41_16300; dihydrolipoyl dehydrogenase: AZE41_16290, AZE41_12400, AZE41_14005; pyruvate dehydrogenase E2 component (dihydrolipoyllysine-residue acetyltransferase): AZE41_16295.
4. Enzyme N6-(dihydrolipoyl)lysine <=> Enzyme N6-(lipoyl)lysine. Enzyme N6-(dihydrolipoyl)lysine + NAD+ <=> Enzyme N6-(lipoyl)lysine + NADH + H+ (R07618, EC 1.8.1.4). Catalysed by dihydrolipoyl dehydrogenase: AZE41_16290, AZE41_12400, AZE41_14005.

[Phosphate acetyltransferase-acetate kinase pathway, acetyl-CoA => acetate (module M00579, complete in this genome)]
1. Acetyl-CoA <=> Acetyl phosphate. Acetyl-CoA + Orthophosphate <=> CoA + Acetyl phosphate (R00230, EC 2.3.1.8). Catalysed by phosphate acetyltransferase: eutD (AZE41_19745); putative phosphotransacetylase: AZE41_20445.
2. Acetyl phosphate <=> Acetate. ATP + Acetate <=> ADP + Acetyl phosphate (R00315, EC 2.7.2.1). Catalysed by acetate kinase: AZE41_07635.

[Further reactions]
Oxaloacetate <=> (S)-Malate. (S)-Malate + NAD+ <=> Oxaloacetate + NADH + H+ (R00342, EC 1.1.1.37). Catalysed by malate dehydrogenase: AZE41_07725, AZE41_20430.
Phosphoenolpyruvate => Pyruvate. ATP + Pyruvate <=> ADP + Phosphoenolpyruvate (R00200, EC 2.7.1.40). Catalysed by pyruvate kinase: AZE41_07700.
Acetate <=> Acetyl adenylate. ATP + Acetate <=> Diphosphate + Acetyl adenylate (R00316, EC 6.2.1.1). Catalysed by acetyl-CoA synthetase: AZE41_07515, AZE41_07585.
Acetyl adenylate <=> Acetyl-CoA. Acetyl adenylate + CoA <=> AMP + Acetyl-CoA (R00236, EC 6.2.1.1). Catalysed by acetyl-CoA synthetase: AZE41_07515, AZE41_07585.
Acetyl-CoA => Acetoacetyl-CoA. 2 Acetyl-CoA <=> CoA + Acetoacetyl-CoA (R00238, EC 2.3.1.9). Catalysed by acetyl-CoA C-acetyltransferase: AZE41_19625, AZE41_15075.
Acetyl-CoA => (S)-Malate. (S)-Malate + CoA <=> Acetyl-CoA + H2O + Glyoxylate (R00472, EC 2.3.3.9). Catalysed by malate synthase: AZE41_17765.
(S)-Malate <=> Pyruvate. (S)-Malate + NAD+ <=> Pyruvate + CO2 + NADH + H+ (R00214, EC 1.1.1.38). Catalysed by malate dehydrogenase (oxaloacetate-decarboxylating): AZE41_06535, AZE41_17510.
Pyruvate => Oxaloacetate. ATP + Pyruvate + HCO3- <=> ADP + Orthophosphate + Oxaloacetate (R00344, EC 6.4.1.1). Catalysed by pyruvate carboxylase: AZE41_16225.
Acetate <=> Acetyl-CoA. Succinyl-CoA + Acetate <=> Acetyl-CoA + Succinate (R10343, EC 2.8.3.18). Catalysed by succinyl-CoA:acetate CoA-transferase: AZE41_00375.
Acetyl-CoA => Malonyl-CoA. ATP + Acetyl-CoA + HCO3- <=> ADP + Orthophosphate + Malonyl-CoA (R00742, EC 6.4.1.2). Catalysed by acetyl-CoA carboxylase, biotin carboxylase subunit: AZE41_12500, AZE41_18920, AZE41_16090; acetyl-CoA carboxylase carboxyl transferase subunit alpha: AZE41_07690; acetyl-CoA carboxylase carboxyl transferase subunit beta: AZE41_07685; acetyl-CoA carboxylase biotin carboxyl carrier protein: AZE41_12505, AZE41_16085, AZE41_18925.
Acetyl-CoA => alpha-Isopropylmalate. alpha-Isopropylmalate + CoA <=> Acetyl-CoA + 3-Methyl-2-oxobutanoic acid + H2O (R01213, EC 2.3.3.13). Catalysed by 2-isopropylmalate synthase: AZE41_17890.
(R)-Lactate => Pyruvate. (R)-Lactate + 2 Ferricytochrome c <=> Pyruvate + 2 Ferrocytochrome c + 2 H+ (R00197, EC 1.1.2.4). Catalysed by D-lactate dehydrogenase (cytochrome): AZE41_18115, AZE41_21220.
Oxaloacetate <=> Phosphoenolpyruvate. ATP + Oxaloacetate <=> ADP + Phosphoenolpyruvate + CO2 (R00341, EC 4.1.1.49). Catalysed by phosphoenolpyruvate carboxykinase (ATP): AZE41_05425.
Phosphoenolpyruvate => Pyruvate. Nucleoside triphosphate + Pyruvate <=> NDP + Phosphoenolpyruvate (R02320, EC 2.7.1.40). Catalysed by pyruvate kinase: AZE41_07700.
(S)-Malate <=> Fumarate. (S)-Malate <=> Fumarate + H2O (R01082, EC 4.2.1.2). Catalysed by fumarate hydratase, class I: AZE41_03630; fumarate hydratase, class II: AZE41_02165.
(S)-Malate <=> Oxaloacetate. (S)-Malate + FAD <=> Oxaloacetate + FADH2 (R01257, EC 1.1.5.4). Catalysed by malate dehydrogenase (quinone): AZE41_00255.
(S)-Lactate => Acetate. (S)-Lactate + Oxygen <=> Acetate + CO2 + H2O (R00319, EC 1.13.12.4). Catalysed by lactate 2-monooxygenase: AZE41_00320.
Acetaldehyde <=> Acetyl-CoA. Acetaldehyde + CoA + NAD+ <=> Acetyl-CoA + NADH + H+ (R00228, EC 1.2.1.10). Catalysed by acetaldehyde dehydrogenase (acetylating): AZE41_20455.
Acetaldehyde <=> Acetate. Acetaldehyde + NAD+ + H2O <=> Acetate + NADH + H+ (R00710, EC 1.2.1.3). Catalysed by aldehyde dehydrogenase (NAD+): AZE41_18795, AZE41_16535.
Acetaldehyde <=> Acetate. Acetaldehyde + NADP+ + H2O <=> Acetate + NADPH + H+ (R00711, EC 1.2.1.-). Catalysed by aldehyde dehydrogenase: AZE41_01225.
Ethanol <=> Acetaldehyde. Ethanol + NAD+ <=> Acetaldehyde + NADH + H+ (R00754, EC 1.1.1.1). Catalysed by S-(hydroxymethyl)glutathione dehydrogenase / alcohol dehydrogenase: AZE41_02070.
(R)-S-Lactoylglutathione => (R)-Lactate. (R)-S-Lactoylglutathione + H2O <=> Glutathione + (R)-Lactate (R01736, EC 3.1.2.6). Catalysed by hydroxyacylglutathione hydrolase: AZE41_13080.
Methylglyoxal <=> (S)-Lactaldehyde. (S)-Lactaldehyde + NADP+ <=> Methylglyoxal + NADPH + H+ (R02260, EC 1.1.1.283). Catalysed by methylglyoxal/glyoxal reductase: AZE41_07065.
(R)-S-Lactoylglutathione <=> Methylglyoxal. (R)-S-Lactoylglutathione <=> Glutathione + Methylglyoxal (R02530, EC 4.4.1.5). Catalysed by lactoylglutathione lyase: AZE41_00260.

[Other genes on the map]
AZE41_14500: D-glycerate dehydrogenase [K00090; EC 1.1.1.79, 1.1.1.81, 1.1.1.215]

[Compounds on the reference map, across all species]
Pyruvate; Acetyl-CoA; Acetate; Oxaloacetate; Succinate; Formate; Thiamin diphosphate; Phosphoenolpyruvate; Malonyl-CoA; Acetaldehyde; Fumarate; (S)-Malate; (S)-Lactate; Acetyl phosphate; (R)-Lactate; Acetoacetyl-CoA; (S)-Lactaldehyde; Ethanol; Methylglyoxal; (R)-Lactaldehyde; (R)-2-Hydroxybutane-1,2,4-tricarboxylate; (R)-2-Ethylmalate; alpha-Isopropylmalate; Acetylenedicarboxylate; (R)-S-Lactoylglutathione; 2-Hydroxyethylenedicarboxylate; 2-(alpha-Hydroxyethyl)thiamine diphosphate; Acetyl adenylate; 2-Propylmalate; Enzyme N6-(lipoyl)lysine; Enzyme N6-(dihydrolipoyl)lysine; [Dihydrolipoyllysine-residue acetyltransferase] S-acetyldihydrolipoyllysine

[Modules complete in this genome]
Phosphate acetyltransferase-acetate kinase pathway, acetyl-CoA => acetate (M00579)
Pyruvate oxidation, pyruvate => acetyl-CoA (M00307)

[Related pathways]
Glycolysis / Gluconeogenesis; Citrate cycle (TCA cycle); Fatty acid biosynthesis; Alanine, aspartate and glutamate metabolism; Glycine, serine and threonine metabolism; Valine, leucine and isoleucine biosynthesis; Lysine biosynthesis; Glyoxylate and dicarboxylate metabolism; Propanoate metabolism; Butanoate metabolism; Nicotinate and nicotinamide metabolism
